MapMan bin: Protein biosynthesis > mRNA quality control > NMD Nonsense-Mediated Decay > effector protein (SMG7)
Species: Durio zibethinus
Database: MapMan bin assignment (PLAZA 5.0)
Identifier: 17.3.2.6
Parent bin: Protein biosynthesis > mRNA quality control > NMD Nonsense-Mediated Decay

Genes assigned to this bin (2):
- Duzib150G0706
- Duzib168G0131
